beta-Alanine metabolism in Haloquadratum walsbyi C23
Subsystem of KBase model GCF_000237865.1, a genome-scale metabolic model of Haloquadratum walsbyi C23. It holds 4 reactions and 4 genes.
The model file names no subsystems; reactions are grouped by the subsystem or pathway that their identifiers have in BiGG, VMH, KEGG or MetaCyc, so a group may be only a fragment of its pathway.

1. 3-Hydroxypropionyl-CoA hydro-lyase (rxn02181_c0), EC 4.2.1.116, 4.2.1.17
   3-Hydroxypropanoyl-CoA ⇌ H2O + Acrylyl-CoA  (cytosol)
   Genes: HQRW_RS07390 and HQRW_RS14285

2. L-aspartate 1-carboxy-lyase (beta-alanine-forming) (rxn00346_c0), EC 4.1.1.11, 4.1.1.15
   L-Aspartate + H+ → CO2 + beta-Alanine  (cytosol)
   Genes: panD

3. 3-aminopropanal:NAD+ oxidoreductase (rxn00653_c0), EC 1.2.1.-, 1.2.1.19, 1.2.1.3
   NADH + 2 H+ + beta-Alanine ⇌ H2O + NAD + 3-Aminopropanal  (cytosol)
   Genes: HQRW_RS05280

4. (R)-Pantoate:beta-alanine ligase (AMP-forming) (rxn01791_c0), EC 6.3.2.1
   ATP + beta-Alanine + Pantoate → PPi + AMP + 2 H+ + PAN  (cytosol)